2-deoxy-D-ribose 1-phosphate degradation in Thermoanaerobaculum aquaticum

Class: Carbohydrate degradation. Proteins placed by automatic annotation (unreviewed entries).

Sub-pathway: D-glyceraldehyde 3-phosphate and acetaldehyde from 2-deoxy-alpha-D-ribose 1-phosphate
Step 2 of 2: deoxyribose-phosphate aldolase (EC 4.1.2.4). Genes: deoC (EG19_10675, A0A062XPT8)
  2-deoxy-D-ribose 5-phosphate = D-glyceraldehyde 3-phosphate + acetaldehyde [RHEA:12821]
